Organism: Oxalobacter paraformigenes. Proteins placed by automatic annotation (unreviewed entries).

Sub-pathway: D-ribose 5-phosphate from D-ribulose 5-phosphate (non-oxidative stage)
Step 1 of 1: ribose-5-phosphate isomerase (EC 5.3.1.6). Genes: rpiA (OFAG_01232, C3X4E3)
  aldehydo-D-ribose 5-phosphate = D-ribulose 5-phosphate [RHEA:14657]

Sub-pathway: D-glyceraldehyde 3-phosphate and beta-D-fructose 6-phosphate from D-ribose 5-phosphate and D-xylulose 5-phosphate (non-oxidative stage)
Step 2 of 3: transaldolase (EC 2.2.1.2). Genes: tal (OFAG_00055, C3X6Y9)
  D-sedoheptulose 7-phosphate + D-glyceraldehyde 3-phosphate = D-erythrose 4-phosphate + beta-D-fructose 6-phosphate [RHEA:17053]

Pathway: pentose phosphate pathway (carbohydrate degradation) in Oxalobacter paraformigenes.
